Linoleic acid metabolism - Ylistrum balloti (Ballot's saucer scallop)
KEGG pathway yba00591
Organism: Ylistrum balloti (Ballot's saucer scallop) (Eukaryotes > Animals > other Protostomes > Mollusks)
Derived from the reference map by orthology, which does not show that the pathway is active here.
Only part of this genome's gene assignments is listed here.
Class: Metabolism > Lipid metabolism

Reactions
- Phosphatidylcholine => Linoleate. Phosphatidylcholine + H2O <=> 1-Acyl-sn-glycero-3-phosphocholine + Linoleate (R07064, EC 3.1.1.4). Catalysed by cytosolic phospholipase A2: 132558786; calcium-independent phospholipase A2: 132565155; HRAS-like suppressor 3: 132550745.
- Linoleate => 9(10)-EpOME. Linoleate + Oxygen + NADPH + H+ <=> 9(10)-EpOME + NADP+ + H2O (R07055, EC 1.14.14.1). Catalysed by cytochrome P450 family 2 subfamily J: 132544729.
- Linoleate => 12(13)-EpOME. Linoleate + Oxygen + NADPH + H+ <=> 12(13)-EpOME + NADP+ + H2O (R07056, EC 1.14.14.1). Catalysed by cytochrome P450 family 2 subfamily J: 132544729.
